Vancomycin biosynthesis in Amycolatopsis jiangsuensis

Class: Antibiotic biosynthesis. Proteins placed by automatic annotation (unreviewed entries).

Other members. Genes: BJY18_000786 (A0A840ILS7)
